Membrane Metabolism in Tumebacillus flagellatus GST4
Subsystem of EMBL GEMs Tumebacillus flagellatus GST4, a genome-scale metabolic model of Tumebacillus flagellatus GST4. It holds 12 reactions and 4 genes.
The model file names no subsystems; reactions are grouped by the subsystem or pathway that their identifiers have in BiGG, VMH, KEGG or MetaCyc, so a group may be only a fragment of its pathway.

reaction | equation | compartment | EC | gene rule | PMID
FASm220 | 3 H+ + (S)-Methylmalonyl-CoA + 2 Nicotinamide adenine dinucleotide phosphate - reduced + Arachidic acid => CO2 + Coenzyme A + H2O + 2 Nicotinamide adenine dinucleotide phosphate + Methyl behenic acid | cytosol | - | WP_052036268.1 | -
FASm240 | 3 H+ + (S)-Methylmalonyl-CoA + 2 Nicotinamide adenine dinucleotide phosphate - reduced + Methyl behenic acid => CO2 + Coenzyme A + H2O + 2 Nicotinamide adenine dinucleotide phosphate + Dimethyl lignoceric acid | cytosol | - | WP_052036268.1 | -
FASm260 | 3 H+ + (S)-Methylmalonyl-CoA + 2 Nicotinamide adenine dinucleotide phosphate - reduced + Dimethyl lignoceric acid => CO2 + Coenzyme A + H2O + 2 Nicotinamide adenine dinucleotide phosphate + Tri-methyl hexacosanoate | cytosol | - | WP_052036268.1 | -
FASm280 | 3 H+ + (S)-Methylmalonyl-CoA + 2 Nicotinamide adenine dinucleotide phosphate - reduced + Tri-methyl hexacosanoate => CO2 + Coenzyme A + H2O + 2 Nicotinamide adenine dinucleotide phosphate + Tetra-methyl octacosanoate | cytosol | - | WP_052036268.1 | -
PDIMAS | 2 H+ + 2 Tetra-methyl octacosanoate + Phthiocerol A => 2 H2O + Phthiocerol dimycocerosate A (Mtb) | cytosol | - | WP_052036269.1 | -
ARACHTA | Acyl carrier protein + Arachidyl coenzyme A <=> Coenzyme A + Eicosanoyl-ACP (n-C20:0) | cytosol | - | - | -
PREPTHS | 14 H+ + 2 Malonyl-CoA + 2 (S)-Methylmalonyl-CoA + 10 Nicotinamide adenine dinucleotide phosphate - reduced + Eicosanoyl-ACP (n-C20:0) => 2 CO2 + 4 Coenzyme A + 5 H2O + 10 Nicotinamide adenine dinucleotide phosphate + Phthiocerol precursor bound ACP | cytosol | - | WP_052036268.1 and WP_081857043.1 | -
PREPHACPH | H2O + Phthiocerol precursor bound ACP => Acyl carrier protein + H+ + Phthiocerol precursor | cytosol | - | - | -
PREPTTA | Acyl carrier protein + Phthiocerol precursor bound coenzyme A <=> Coenzyme A + Phthiocerol precursor bound ACP | cytosol | - | - | -
FACOALPREPH | ATP + Coenzyme A + Phthiocerol precursor => AMP + Diphosphate + Phthiocerol precursor bound coenzyme A | cytosol | - | WP_081857196.1 | -
PHTHDLS | H+ + Phthiocerol precursor => CO2 + Phthiodolone | cytosol | - | - | -
PHTHS | S-Adenosyl-L-methionine + Nicotinamide adenine dinucleotide phosphate - reduced + Phthiodolone => S-Adenosyl-L-homocysteine + Nicotinamide adenine dinucleotide phosphate + Phthiocerol A | cytosol | - | - | -